Histidine metabolism in Bacillus campisalis SA2 6
Subsystem of EMBL GEMs Bacillus campisalis SA2 6, a genome-scale metabolic model of Bacillus campisalis SA2 6. It holds 11 reactions and 15 genes.
The model file names no subsystems; reactions are grouped by the subsystem or pathway that their identifiers have in BiGG, VMH, KEGG or MetaCyc, so a group may be only a fragment of its pathway.

reaction | equation | compartment | EC | gene rule | PMID
Allantoate amidinohydrolase  reversible | Allantoate + H2O <=> (-)-Ureidoglycolate + Urea | cytosol | 3.5.3.4 | WP_046522987.1 | -
Histidinol-phosphatase | H2O + L-Histidinol phosphate => L-Histidinol + Phosphate | cytosol | 3.1.3.15 | WP_046523482.1 or WP_046524719.1 or WP_046525701.1 or WP_052948648.1 | -
Histidinol dehydrogenase | H2O + L-Histidinol + 2 NAD+ => 3 H+ + L-Histidine + 2 NADH | cytosol | 1.1.1.23 | WP_046522469.1 | -
Histidase r | L-Histidine => Ammonium + Urocanate | cytosol | 4.3.1.3 | WP_046523989.1 | -
Urocanase | H2O + Urocanate => 4-Imidazolone-5-propanoate | cytosol | 4.2.1.49 | WP_046521953.1 or WP_046523990.1 | -
Imidazolonepropionase | H2O + 4-Imidazolone-5-propanoate => H+ + N-Formimidoyl-L-glutamate | cytosol | 3.5.2.7 | WP_046521952.1 | -
Formimidoylglutamase | H+ + H2O + N-Formimidoyl-L-glutamate => L-Glutamate + Formamide | cytosol | 3.5.3.8 | WP_046523058.1 | -
1-(5-phosphoribosyl)-5-[(5-phosphoribosylamino)methylideneamino)imidazole-4-carboxamide isomerase | 1-(5-Phosphoribosyl)-5-[(5-phosphoribosylamino)methylideneamino]imidazole-4-carboxamide <=> 5-[(5-phospho-1-deoxyribulos-1-ylamino)methylideneamino]-1-(5-phosphoribosyl)imidazole-4-carboxamide | cytosol | 5.3.1.16 | WP_046522466.1 | -
Phosphoribosylpyrophosphate synthetase | ATP + Alpha-D-Ribose 5-phosphate <=> AMP + H+ + 5-Phospho-alpha-D-ribose 1-diphosphate | cytosol | 2.7.6.1 | WP_046525177.1 | -
ATP phosphoribosyltransferase | ATP + 5-Phospho-alpha-D-ribose 1-diphosphate => Diphosphate + 1-(5-Phosphoribosyl)-ATP | cytosol | 2.4.2.17 | WP_046522470.1 | -
Phosphoribosyl-ATP pyrophosphatase | H2O + 1-(5-Phosphoribosyl)-ATP => H+ + Diphosphate + 1-(5-Phosphoribosyl)-AMP | cytosol | 3.6.1.31 | WP_046522464.1 | -